Organism: Mus musculus (translated from human by orthology)
Modification: phosphorylation
Evidence: text mining, prediction, high-throughput screens or automatic expansion of pathway diagrams; not curated as such by hand; the effect may be indirect

Proteins and sites reported downstream:
Nlrc4: Ser533 [REACH; PMID 27139490]
Tp53: Ser18 [REACH; PMID 28912174]
Trp53: Ser18 [REACH; PMID 28912174]

Upstream protein: Spi1
Protein name: Transcription factor PU.1